# Nucleotide excision repair - Corynebacterium cystitidis
KEGG pathway ccys03420
Organism: Corynebacterium cystitidis (Prokaryotes > Bacteria > Actinomycetota > Corynebacterium)
Projected from a reference pathway through KEGG orthologs, so not all of it need apply to this organism.
Class: Genetic Information Processing > Replication and repair

Nucleotide excision repair (NER) is a mechanism to recognize and repair bulky DNA damage caused by compounds, environmental carcinogens, and exposure to UV-light. In humans hereditary defects in the NER pathway are linked to at least three diseases: xeroderma pigmentosum (XP), Cockayne syndrome (CS), and trichothiodystrophy (TTD). The repair of damaged DNA involves at least 30 polypeptides within two different sub-pathways of NER known as transcription-coupled repair (TCR-NER) and global genome repair (GGR-NER). TCR refers to the expedited repair of lesions located in the actively transcribed strand of genes by RNA polymerase II (RNAP II). In GGR-NER the first step of damage recognition involves XPC-hHR23B complex together with XPE complex (in prokaryotes, uvrAB complex). The following steps of GGR-NER and TCR-NER are similar.

## Genes
- ligA (SAMEA4530656_1325): NAD-dependent DNA ligase LigA [K01972; EC 6.5.1.2]
- polA (SAMEA4530656_1220): DNA polymerase I [K02335; EC 2.7.7.7]
- pcrA_1 (SAMEA4530656_1633): ATP-dependent DNA helicase II [K03657; EC 5.6.2.4]
- pcrA_2 (SAMEA4530656_1746): ATP-dependent DNA helicase [K03657; EC 5.6.2.4]
- pcrA_3 (SAMEA4530656_1749): putative helicase [K03657; EC 5.6.2.4]
- uvrA (SAMEA4530656_1206): excinuclease ABC subunit A [K03701]
- uvrB (SAMEA4530656_1212): excinuclease ABC subunit B [K03702]
- uvrC (SAMEA4530656_1033): excinuclease ABC subunit C [K03703]
- mfd (SAMEA4530656_1516): transcription-repair coupling factor [K03723; EC 5.6.2.4]
- SAMEA4530656_1687: DNA helicase [K10843; EC 5.6.2.4]
